# Inositol phosphate metabolism - Lactobacillus acetotolerans
KEGG pathway lae00562
Organism: Lactobacillus acetotolerans (Prokaryotes > Bacteria > Bacilli > Lactobacillus)
The steps and any description are KEGG's general ones. This genome's genes are matched to them by orthology.
Class: Metabolism > Carbohydrate metabolism

Reactions
  Glycerone phosphate => D-Glyceraldehyde 3-phosphate. D-Glyceraldehyde 3-phosphate <=> Glycerone phosphate (R01015, EC 5.3.1.1). Catalysed by triosephosphate isomerase (TIM): LBAT_1135.
  scyllo-Inositol <=> 2,4,6/3,5-Pentahydroxycyclohexanone. scyllo-Inositol + NADP+ <=> 2,4,6/3,5-Pentahydroxycyclohexanone + NADPH + H+ (R09954, EC 1.1.1.-). Catalysed by scyllo-inositol 2-dehydrogenase (NADP+): LBAT_0213.
